EMBL GEMs Helicobacter cetorum MIT 00 7128: Oxidative Phosphorylation
Organism: Helicobacter cetorum MIT 00 7128
8 reactions and 10 genes.
The model file names no subsystems; reactions are grouped by the subsystem or pathway that their identifiers have in BiGG, VMH, KEGG or MetaCyc, so a group may be only a fragment of its pathway.

reaction | equation | compartment | EC | gene rule | PMID
FDH2: Formate dehydrogenase (quinone-8: 2 protons) | Formate [cytosol] + 3 H+ [cytosol] + Ubiquinone-8 [cytosol] => CO2 [cytosol] + Ubiquinol-8 [cytosol] + 2 H+ [extracellular space] | several | 1.2.2.1 | WP_014661441.1 | -
L_LACD2: L-Lactate dehydrogenase (ubiquinone) | L-Lactate + Ubiquinone-8 => Pyruvate + Ubiquinol-8 | cytosol | 1.1.2.3 | WP_014661871.1 and WP_014661872.1 and WP_014661873.1 | -
TMAOR2e: Trimethylamine N-oxide reductase (demethylmenaquinol 8) | 2-Demethylmenaquinol 8 [cytosol] + H+ [extracellular space] + Trimethylamine N-oxide [extracellular space] => 2-Demethylmenaquinone 8 [cytosol] + H2O [extracellular space] + Trimethylamine [extracellular space] | several | - | WP_014660639.1 and WP_014661695.1 | -
TRDR: Thioredoxin reductase (NADPH) | H+ + NADPH + Oxidized thioredoxin => NADP+ + Reduced thioredoxin | cytosol | 1.8.1.9 | WP_014660492.1 and WP_014660762.1 and WP_014661428.1 and WP_014661429.1 | -
DMSOR1e: Dimethyl sulfoxide reductase (Menaquinol 8) | Menaquinol 8 [cytosol] + Dimethyl sulfoxide [extracellular space] => Menaquinone 8 [cytosol] + Dimethyl sulfide [extracellular space] + H2O [extracellular space] | several | - | WP_014660639.1 and WP_014661695.1 | -
FDH5pp: Formate Dehydrogenase (menaquinone-8) (periplasm) | 2 H+ [cytosol] + Menaquinone 8 [cytosol] + Formate [periplasm] => Menaquinol 8 [cytosol] + CO2 [periplasm] + H+ [periplasm] | several | - | - | -
TMAOR1e: Trimethylamine N-oxide reductase (menaquinol 8) | Menaquinol 8 [cytosol] + H+ [extracellular space] + Trimethylamine N-oxide [extracellular space] => Menaquinone 8 [cytosol] + H2O [extracellular space] + Trimethylamine [extracellular space] | several | - | WP_014660639.1 and WP_014661695.1 | -
L_LACD3: L-Lactate dehydrogenase (menaquinone) | L-Lactate + Menaquinone 8 => Menaquinol 8 + Pyruvate | cytosol | 1.1.2.3 | WP_014661871.1 and WP_014661872.1 and WP_014661873.1 | -

Genes: WP_014660639.1, WP_014661695.1, WP_014661441.1, WP_014661871.1, WP_014661872.1, WP_014661873.1, WP_014660492.1, WP_014660762.1, WP_014661428.1, WP_014661429.1